Pyrimidine metabolism - Azospirillum humicireducens
KEGG pathway ahu00240
Organism: Azospirillum humicireducens (Prokaryotes > Bacteria > Alphaproteobacteria > Azospirillum)
Genes are placed on KEGG's reference pathway by orthology. The organism may not use every step.
Class: Metabolism > Nucleotide metabolism

Pyrimidine degradation, uracil => beta-alanine, thymine => 3-aminoisobutanoate (module M00046, complete in this genome):
Step 1: Uracil <=> 5,6-Dihydrouracil. 5,6-Dihydrouracil + NAD+ <=> Uracil + NADH + H+ (R00977, EC 1.3.1.1). Catalysed by dihydropyrimidine dehydrogenase (NAD+) subunit PreT: A6A40_24875; dihydropyrimidine dehydrogenase (NAD+) subunit PreA: A6A40_24880.
Step 2: 5,6-Dihydrouracil <=> 3-Ureidopropionate. 5,6-Dihydrouracil + H2O <=> 3-Ureidopropionate (R02269, EC 3.5.2.2). Catalysed by dihydropyrimidinase: hydA (A6A40_16755), hydA (A6A40_24895).
Step 3: 3-Ureidopropionate => beta-Alanine. 3-Ureidopropionate + H2O <=> beta-Alanine + CO2 + Ammonia (R00905, EC 3.5.1.6). Catalysed by beta-ureidopropionase / N-carbamoyl-L-amino-acid hydrolase: A6A40_24885, A6A40_27935.
Step 4: New starting compound: Thymine <=> (R)-5,6-Dihydrothymine. (R)-5,6-Dihydrothymine + NAD+ <=> Thymine + NADH + H+ (R11026, EC 1.3.1.1). Catalysed by dihydropyrimidine dehydrogenase (NAD+) subunit PreT: A6A40_24875; dihydropyrimidine dehydrogenase (NAD+) subunit PreA: A6A40_24880.
Step 5: (R)-5,6-Dihydrothymine <=> (R)-3-Ureidoisobutyrate. (R)-5,6-Dihydrothymine + H2O <=> (R)-3-Ureidoisobutyrate (R03055, EC 3.5.2.2). Catalysed by dihydropyrimidinase: hydA.
Step 6: (R)-3-Ureidoisobutyrate => (R)-3-Amino-2-methylpropanoate. (R)-3-Ureidoisobutyrate + H2O <=> (R)-3-Amino-2-methylpropanoate + CO2 + Ammonia (R04666, EC 3.5.1.6). Catalysed by beta-ureidopropionase / N-carbamoyl-L-amino-acid hydrolase: A6A40_24885, A6A40_27935.

Pyrimidine ribonucleotide biosynthesis, UMP => UDP/UTP,CDP/CTP (module M00052, complete in this genome):
Step 1: UMP <=> UDP. ATP + UMP <=> ADP + UDP (R00158, EC 2.7.4.22). Catalysed by uridylate kinase: A6A40_04535.
Step 2: UDP <=> UTP. ATP + UDP <=> ADP + UTP (R00156, EC 2.7.4.6). Catalysed by nucleoside-diphosphate kinase: A6A40_04170.
Step 3: UTP => CTP. ATP + UTP + Ammonia <=> ADP + Orthophosphate + CTP (R00571, EC 6.3.4.2). Catalysed by CTP synthase: A6A40_05740. Alternatively: ATP + UTP + L-Glutamine + H2O <=> ADP + Orthophosphate + CTP + L-Glutamate (R00573, EC 6.3.4.2). Catalysed by CTP synthase: A6A40_05740.
Step 4: CTP <=> CDP. ATP + CDP <=> ADP + CTP (R00570, EC 2.7.4.6). Catalysed by nucleoside-diphosphate kinase: A6A40_04170.

De novo pyrimidine biosynthesis, glutamine (+ PRPP) => UMP (module M00051, partly present):
Step 1: L-Glutamine => Carbamoyl phosphate. 2 ATP + L-Glutamine + HCO3- + H2O <=> 2 ADP + Orthophosphate + L-Glutamate + Carbamoyl phosphate (R00575, EC 6.3.5.5). Catalysed by carbamoyl-phosphate synthase large subunit: A6A40_00540; carbamoyl-phosphate synthase small subunit: A6A40_03750.
Step 2: Carbamoyl phosphate => N-Carbamoyl-L-aspartate. Carbamoyl phosphate + L-Aspartate <=> Orthophosphate + N-Carbamoyl-L-aspartate (R01397, EC 2.1.3.2). Catalysed by aspartate carbamoyltransferase catalytic subunit: pyrB (A6A40_05495).
Step 3: N-Carbamoyl-L-aspartate <=> (S)-Dihydroorotate. (S)-Dihydroorotate + H2O <=> N-Carbamoyl-L-aspartate (R01993, EC 3.5.2.3). Catalysed by dihydroorotase: A6A40_05500, A6A40_08050.
Step 4: (S)-Dihydroorotate <=> Orotate. (S)-Dihydroorotate + Quinone <=> Orotate + Hydroquinone (R01868, EC 1.3.5.2). Catalysed by dihydroorotate dehydrogenase: A6A40_10240.
Step 5: Orotate + 5-Phospho-alpha-D-ribose 1-diphosphate <=> Orotidine 5'-phosphate. Orotidine 5'-phosphate + Diphosphate <=> Orotate + 5-Phospho-alpha-D-ribose 1-diphosphate (R01870, EC 2.4.2.10). Catalysed by orotate phosphoribosyltransferase: A6A40_02605.
Step 6: Orotidine 5'-phosphate => UMP. Orotidine 5'-phosphate <=> UMP + CO2 (R00965, EC 4.1.1.23). Catalysed by orotidine-5'-phosphate decarboxylase: A6A40_10825.

Pyrimidine deoxyribonucleotide biosynthesis, UDP => dTTP (module M00938, partly present):
Step 1: UDP => dUDP. dUDP + Thioredoxin disulfide + H2O <=> Thioredoxin + UDP (R02018, EC 1.17.4.1). Catalysed by ribonucleoside-diphosphate reductase alpha chain: A6A40_00695.
Step 2: dUDP <=> dUTP. ATP + dUDP <=> ADP + dUTP (R02331, EC 2.7.4.6). Catalysed by nucleoside-diphosphate kinase: A6A40_04170.
Step 3: dUTP => dUMP. dUTP + H2O <=> dUMP + Diphosphate (R02100, EC 3.6.1.23). Catalysed by dUTP diphosphatase: A6A40_11745.
Step 4: dUMP => dTMP. 5,10-Methylenetetrahydrofolate + dUMP + NADPH + H+ <=> Tetrahydrofolate + dTMP + NADP+ (R06613, EC 2.1.1.148). Catalysed by thymidylate synthase (FAD): A6A40_07740.
Step 5: dTMP => dTDP. ATP + dTMP <=> ADP + dTDP (R02094, EC 2.7.4.9). Catalysed by dTMP kinase: A6A40_07275.
Step 6: dTDP <=> dTTP. ATP + dTDP <=> ADP + dTTP (R02093, EC 2.7.4.6). Catalysed by nucleoside-diphosphate kinase: A6A40_04170.

Deoxyribonucleotide biosynthesis, ADP/GDP/CDP/UDP => dATP/dGTP/dCTP/dUTP (module M00053, partly present):
Step 1: ADP => dADP. dADP + Thioredoxin disulfide + H2O <=> Thioredoxin + ADP (R02017, EC 1.17.4.1). Catalysed by ribonucleoside-diphosphate reductase alpha chain: A6A40_00695.
Step 2: dADP => dATP. ATP + dADP <=> ADP + dATP (R01137, EC 2.7.4.6). Catalysed by nucleoside-diphosphate kinase: A6A40_04170.
Step 3: New starting compound: GDP => dGDP. dGDP + Thioredoxin disulfide + H2O <=> GDP + Thioredoxin (R02019, EC 1.17.4.1). Catalysed by ribonucleoside-diphosphate reductase alpha chain: A6A40_00695.
Step 4: dGDP => dGTP. ATP + dGDP <=> ADP + dGTP (R01857, EC 2.7.4.6). Catalysed by nucleoside-diphosphate kinase: A6A40_04170.
Step 5: New starting compound: CDP => dCDP. dCDP + Thioredoxin disulfide + H2O <=> Thioredoxin + CDP (R02024, EC 1.17.4.1). Catalysed by ribonucleoside-diphosphate reductase alpha chain: A6A40_00695.
Step 6: dCDP <=> dCTP. ATP + dCDP <=> ADP + dCTP (R02326, EC 2.7.4.6). Catalysed by nucleoside-diphosphate kinase: A6A40_04170.
Step 7: New starting compound: UDP => dUDP. Reaction R02018 (A6A40_00695), as in step 1 of module M00938.
Step 8: dUDP <=> dUTP. Reaction R02331 (A6A40_04170), as in step 2 of module M00938.

Further reactions:
- Uracil => (Z)-3-Ureidoacrylate peracid. Uracil + Reduced FMN + Oxygen <=> (Z)-3-Ureidoacrylate peracid + FMN (R09936, EC 1.14.99.46). Catalysed by flavin reductase: A6A40_29900.
- 3-Oxopropanoate => 3-Hydroxypropanoate. 3-Hydroxypropanoate + NADP+ <=> 3-Oxopropanoate + NADPH + H+ (R09289, EC 1.1.1.-). Catalysed by 3-hydroxypropanoate dehydrogenase: A6A40_18720.
- Uracil => UMP. UMP + Diphosphate <=> Uracil + 5-Phospho-alpha-D-ribose 1-diphosphate (R00966, EC 2.4.2.9). Catalysed by uracil phosphoribosyltransferase: A6A40_10810.
- UMP => Uridine. UMP + H2O <=> Uridine + Orthophosphate (R00963, EC 3.1.3.5). Catalysed by 5'/3'-nucleotidase: A6A40_04950; 5'-nucleotidase / UDP-sugar diphosphatase: A6A40_29310.
- Uracil <=> Pseudouridine 5'-phosphate. Uracil + D-Ribose 5-phosphate <=> Pseudouridine 5'-phosphate + H2O (R01055, EC 4.2.1.70). Catalysed by pseudouridylate synthase: A6A40_00490.
- dUMP => dUDP. ATP + dUMP <=> ADP + dUDP (R02098, EC 2.7.4.9). Catalysed by dTMP kinase: A6A40_07275.
- dUMP => Deoxyuridine. dUMP + H2O <=> Deoxyuridine + Orthophosphate (R02102, EC 3.1.3.5, 3.1.3.89). Catalysed by 5'/3'-nucleotidase: A6A40_04950; 5'-nucleotidase: A6A40_16420; 5'-nucleotidase / UDP-sugar diphosphatase: A6A40_29310.
- Deoxyuridine <=> Uracil. Deoxyuridine + Orthophosphate <=> Uracil + 2-Deoxy-D-ribose 1-phosphate (R02484, EC 2.4.2.4). Catalysed by thymidine phosphorylase: deoA (A6A40_20810), A6A40_26325.
- dTMP => Thymidine. dTMP + H2O <=> Thymidine + Orthophosphate (R01569, EC 3.1.3.5, 3.1.3.89). Catalysed by 5'/3'-nucleotidase: A6A40_04950; 5'-nucleotidase: A6A40_16420; 5'-nucleotidase / UDP-sugar diphosphatase: A6A40_29310.
- Thymidine <=> Thymine + 2-Deoxy-D-ribose 1-phosphate. Thymidine + Orthophosphate <=> Thymine + 2-Deoxy-D-ribose 1-phosphate (R01570, EC 2.4.2.4). Catalysed by thymidine phosphorylase: deoA, A6A40_26325.
- dTTP => dTMP. dTTP + H2O <=> dTMP + Diphosphate (R11323, EC 3.6.1.9, 3.6.1.-). Catalysed by nucleoside triphosphate diphosphatase: A6A40_29005; nucleoside triphosphate pyrophosphatase: A6A40_12165, maf (A6A40_25020).
- UTP => UMP. UTP + H2O <=> UMP + Diphosphate (R00662, EC 3.6.1.9, 3.6.1.-). Catalysed by nucleoside triphosphate diphosphatase: A6A40_29005; nucleoside triphosphate pyrophosphatase: A6A40_12165, maf.
- CTP => CMP. CTP + H2O <=> CMP + Diphosphate (R00515, EC 3.6.1.9, 3.6.1.-). Catalysed by nucleoside triphosphate diphosphatase: A6A40_29005; nucleoside triphosphate pyrophosphatase: A6A40_12165, maf.
- Cytosine => Uracil. Cytosine + H2O <=> Uracil + Ammonia (R00974, EC 3.5.4.1). Catalysed by cytosine/creatinine deaminase: A6A40_21335.
- CMP => Cytidine. CMP + H2O <=> Cytidine + Orthophosphate (R00511, EC 3.1.3.5). Catalysed by 5'/3'-nucleotidase: A6A40_04950; 5'-nucleotidase / UDP-sugar diphosphatase: A6A40_29310.
- CMP <=> CDP. ATP + CMP <=> ADP + CDP (R00512, EC 2.7.4.25). Catalysed by CMP/dCMP kinase: A6A40_00680.
- dCMP => Deoxycytidine. dCMP + H2O <=> Deoxycytidine + Orthophosphate (R01664, EC 3.1.3.5, 3.1.3.89). Catalysed by 5'/3'-nucleotidase: A6A40_04950; 5'-nucleotidase: A6A40_16420; 5'-nucleotidase / UDP-sugar diphosphatase: A6A40_29310.
- dCMP <=> dCDP. ATP + dCMP <=> ADP + dCDP (R01665, EC 2.7.4.25). Catalysed by CMP/dCMP kinase: A6A40_00680.
- 2'-Deoxy-5-hydroxymethylcytidine-5'-diphosphate => 2'-Deoxy-5-hydroxymethylcytidine-5'-triphosphate. 2'-Deoxy-5-hydroxymethylcytidine-5'-diphosphate + ATP <=> 2'-Deoxy-5-hydroxymethylcytidine-5'-triphosphate + ADP (R00139, EC 2.7.4.6). Catalysed by nucleoside-diphosphate kinase: A6A40_04170.
- Deoxycytidine => Deoxyuridine. Deoxycytidine + H2O <=> Deoxyuridine + Ammonia (R02485, EC 3.5.4.5). Catalysed by cytidine deaminase: cdd (A6A40_20795).
- dCTP => dUTP. dCTP + H2O <=> dUTP + Ammonia (R02325, EC 3.5.4.13). Catalysed by dCTP deaminase: A6A40_08845.
- Cytidine => Uridine. Cytidine + H2O <=> Uridine + Ammonia (R01878, EC 3.5.4.5). Catalysed by cytidine deaminase: cdd.
- 5-Methylcytosine => Thymine. 5-Methylcytosine + H2O <=> Thymine + Ammonia (R01411, EC 3.5.4.1). Catalysed by cytosine/creatinine deaminase: A6A40_21335.
- 2',3'-Cyclic UMP => 3'-UMP. 2',3'-Cyclic UMP + H2O <=> 3'-UMP (R03538, EC 3.1.4.16). Catalysed by 2',3'-cyclic-nucleotide 2'-phosphodiesterase: A6A40_03385.
- 3'-UMP => Uridine. 3'-UMP + H2O <=> Uridine + Orthophosphate (R01877, EC 3.1.3.6). Catalysed by 5'/3'-nucleotidase: A6A40_04950.
- 2',3'-Cyclic CMP => 3'-CMP. 2',3'-Cyclic CMP + H2O <=> 3'-CMP (R03929, EC 3.1.4.16). Catalysed by 2',3'-cyclic-nucleotide 2'-phosphodiesterase: A6A40_03385.
- 3'-CMP => Cytidine. 3'-CMP + H2O <=> Cytidine + Orthophosphate (R02370, EC 3.1.3.6). Catalysed by 5'/3'-nucleotidase: A6A40_04950.

Modules complete in this genome:
- Pyrimidine degradation, uracil => beta-alanine, thymine => 3-aminoisobutanoate (M00046)
- Pyrimidine ribonucleotide biosynthesis, UMP => UDP/UTP,CDP/CTP (M00052)
